Organism: Dyella telluris. Proteins placed by automatic annotation (unreviewed entries).

Sub-pathway: 1-deoxy-D-xylulose 5-phosphate from D-glyceraldehyde 3-phosphate and pyruvate
Step 1 of 1: 1-deoxy-D-xylulose-5-phosphate synthase (EC 2.2.1.7). Genes: dxs (H8F01_13930, A0A7G8Q0A4)
  D-glyceraldehyde 3-phosphate + pyruvate + H(+) = 1-deoxy-D-xylulose 5-phosphate + CO2 [RHEA:12605]

Pathway: 1-deoxy-D-xylulose 5-phosphate biosynthesis (metabolic intermediate biosynthesis) in Dyella telluris.
